Amino sugar and nucleotide sugar metabolism in unclassified Sutterella (metagenomic species pangenome msp_0749)
Subsystem of Gut microbiome atlas model msp_0749, a genome-scale metabolic model of unclassified Sutterella (metagenomic species pangenome msp_0749). It holds 10 reactions.
The model file names no subsystems; reactions are grouped by the subsystem or pathway that their identifiers have in BiGG, VMH, KEGG or MetaCyc, so a group may be only a fragment of its pathway.

reaction | equation | compartment | EC | gene rule | PMID
Hexosaminidase | H2O + Chitobiose -> 2 N-Acetyl-D-glucosamine | cytosol | 3.2.1.52 | - | -
D-Glucosamine 1-phosphate 1,6-phosphomutase | D-Glucosamine1-phosphate <-> D-Glucosamine phosphate | cytosol | 5.4.2.10, 5.4.2.2 | - | -
D-Glucosamine-6-phosphate ketol-isomerase(deaminating) | H2O + D-Glucosamine phosphate <-> NH3 + D-fructose-6-phosphate | cytosol | 3.5.99.6 | - | -
CDP-4-dehydro-3,6-dideoxy-D-glucose:NAD+ 3-oxydoreductase | NADH + H+ + CDP-4-dehydro-6-deoxy-D-glucose -> H2O + NAD + CDP-4-dehydro-3,6-dideoxy-D-glucose | cytosol | 1.17.1.1 | - | -
CDP-4-dehydro-3,6-dideoxy-D-glucose:NADP+ 3-oxydoreductase | NADPH + H+ + CDP-4-dehydro-6-deoxy-D-glucose -> H2O + NADP + CDP-4-dehydro-3,6-dideoxy-D-glucose | cytosol | 1.17.1.1 | - | -
Acetyl-CoA:D-glucosamine-1-phosphate N-acetyltransferase | Acetyl-CoA + D-Glucosamine1-phosphate -> CoA + H+ + N-Acetyl-D-glucosamine1-phosphate | cytosol | 2.3.1.157, 2.3.1.4 | - | -
UTP:N-acetyl-alpha-D-glucosamine-1-phosphate uridylyltransferase | UTP + N-Acetyl-D-glucosamine1-phosphate <-> PPi + UDP-N-acetylglucosamine | cytosol | 2.7.7.23 | - | -
Phosphoenolpyruvate:UDP-N-acetyl-D-glucosamine | UDP-N-acetylglucosamine + Phosphoenolpyruvate <-> Phosphate + H+ + UDP-N-acetylglucosamine enolpyruvate | cytosol | 2.5.1.7 | - | -
UDP-N-acetylmuramate:NADP+ oxidoreductase | NADH + H+ + UDP-N-acetylglucosamine enolpyruvate -> NAD + UDP-MurNAc | cytosol | 1.1.1.158 | - | -
UDP-N-acetylmuramate:NADP+ oxidoreductase | NADPH + H+ + UDP-N-acetylglucosamine enolpyruvate -> NADP + UDP-MurNAc | cytosol | 1.1.1.158 | - | -